Organism: Durio zibethinus
Source: MapMan bin assignment (PLAZA 5.0)

Factor (1):
Duzib268G1497

Factor (1):
Duzib235G0398

Factor (1):
Duzib138G0669

Type-I factor (3):
Duzib084G0162, Duzib128G1415, Duzib205G0194

Factor (1):
Duzib128G0580

Helicase (3):
Duzib147G0172, Duzib187G0237, Duzib264G1060

Factor (1):
Duzib147G0362

Factor (1):
Duzib084G1098

Factor (1):
Duzib114G0678

Factor (2):
Duzib213G0555, Duzib138G0745

Factor (1):
Duzib128G1326

MapMan bin: RNA processing > organelle machinery > pre-mRNA splicing > mitochondrial RNA splicing > group-II intron splicing
Identifier: 16.11.4.2.1
Parent bin: RNA processing > organelle machinery > pre-mRNA splicing > mitochondrial RNA splicing
Child terms with annotated genes: RNA processing > organelle machinery > pre-mRNA splicing > mitochondrial RNA splicing > group-II intron splicing > splicing factor (MISF26) (1); RNA processing > organelle machinery > pre-mRNA splicing > mitochondrial RNA splicing > group-II intron splicing > splicing factor (MISF68) (1); RNA processing > organelle machinery > pre-mRNA splicing > mitochondrial RNA splicing > group-II intron splicing > splicing factor (MISF74) (1); RNA processing > organelle machinery > pre-mRNA splicing > mitochondrial RNA splicing > group-II intron splicing > type-I splicing factor (nMAT1/2) (3); RNA processing > organelle machinery > pre-mRNA splicing > mitochondrial RNA splicing > group-II intron splicing > type-II splicing factor (nMAT3/4) (1); RNA processing > organelle machinery > pre-mRNA splicing > mitochondrial RNA splicing > group-II intron splicing > RNA helicase (PMH) (3); RNA processing > organelle machinery > pre-mRNA splicing > mitochondrial RNA splicing > group-II intron splicing > splicing factor (mTERF) (1); RNA processing > organelle machinery > pre-mRNA splicing > mitochondrial RNA splicing > group-II intron splicing > trans-splicing factor (OTP43) (1); RNA processing > organelle machinery > pre-mRNA splicing > mitochondrial RNA splicing > group-II intron splicing > splicing factor (WTF9) (1); RNA processing > organelle machinery > pre-mRNA splicing > mitochondrial RNA splicing > group-II intron splicing > splicing factor (mCSF) (2); RNA processing > organelle machinery > pre-mRNA splicing > mitochondrial RNA splicing > group-II intron splicing > splicing factor (mPTH) (1)
